Pathway: Other glycan degradation - Parascardovia denticolens
KEGG pathway pdo00511
Organism: Parascardovia denticolens (Prokaryotes > Bacteria > Actinomycetota > Parascardovia)
The steps and any description are KEGG's general ones. This genome's genes are matched to them by orthology.
Class: Metabolism > Glycan biosynthesis and metabolism

[Genes]
PSDT_0327: beta-galactosidase [K01190; EC 3.2.1.23]
PSDT_0997: putative alpha-L-fucosidase [K01206; EC 3.2.1.51]
